Menaquinone biosynthesis in Pseudonocardia oroxyli

Class: Quinol/quinone metabolism. Proteins placed by automatic annotation (unreviewed entries).

Sub-pathway: menaquinol from 1,4-dihydroxy-2-naphthoate
Step 1 of 2: 1,4-dihydroxy-2-naphthoate polyprenyltransferase (EC 2.5.1.74). Genes: menA (SAMN05216377_102174, A0A1G7G137)
  an all-trans-polyprenyl diphosphate + 1,4-dihydroxy-2-naphthoate + H(+) = a 2-demethylmenaquinol + CO2 + diphosphate [RHEA:26478]
Step 2 of 2: demethylmenaquinone methyltransferase (EC 2.1.1.163). Genes: menG (SAMN05216377_102211, A0A1G7G4T0)
  a 2-demethylmenaquinol + S-adenosyl-L-methionine = a menaquinol + S-adenosyl-L-homocysteine + H(+) [RHEA:42640]

Not placed at a step:
Member: o-succinylbenzoate synthase (EC 4.2.1.113). Genes: menC (SAMN05216377_10634, A0A1G7MSN7)
  (1R,6R)-6-hydroxy-2-succinyl-cyclohexa-2,4-diene-1-carboxylate = 2-succinylbenzoate + H2O [RHEA:10196]
Member: 2-succinyl-5-enolpyruvyl-6-hydroxy-3-cyclohexene-1-carboxylic-acid synthase (EC 2.2.1.9). Genes: menD (SAMN05216377_102199, A0A1G7G3A3)
  isochorismate + 2-oxoglutarate + H(+) = 5-enolpyruvoyl-6-hydroxy-2-succinyl-cyclohex-3-ene-1-carboxylate + CO2 [RHEA:25593]
Member: 1,4-dihydroxy-2-naphthoyl-CoA synthase (EC 4.1.3.36). Genes: menB (SAMN05216377_102177, A0A1G7G1B2), menB (SAMN05216377_109134, A0A1G7RT03)
  2-succinylbenzoyl-CoA + H(+) = 1,4-dihydroxy-2-naphthoyl-CoA + H2O [RHEA:26562]
